L-valine biosynthesis in Acidithiobacillus thiooxidans ATCC 19377

Class: Amino-acid biosynthesis. Proteins placed by automatic annotation (unreviewed entries).

Sub-pathway: L-valine from pyruvate
Step 1 of 4: acetolactate synthase (EC 2.2.1.6). Genes: ilvH (GCD22_02959, A0A543Q4A6), ilvI (GCD22_02960, A0A5P9XTV5)
  2 pyruvate + H(+) = (2S)-2-acetolactate + CO2 [RHEA:25249]
Step 2 of 4: ketol-acid reductoisomerase (NADP(+)) (EC 1.1.1.86); ketol-acid reductoisomerase [NAD(P)(+)] (EC 1.1.1.383). Genes: ilvC (GCD22_02958, A0A543Q4B7)
  (2R)-2,3-dihydroxy-3-methylbutanoate + NADP(+) = (2S)-2-acetolactate + NADPH + H(+) [RHEA:22068]
  (2R,3R)-2,3-dihydroxy-3-methylpentanoate + NADP(+) = (S)-2-ethyl-2-hydroxy-3-oxobutanoate + NADPH + H(+) [RHEA:13493]
Step 3 of 4: dihydroxy-acid dehydratase (EC 4.2.1.9). Genes: ilvD (GCD22_02163, A0A5P9XRJ0)
  (2R)-2,3-dihydroxy-3-methylbutanoate = 3-methyl-2-oxobutanoate + H2O [RHEA:24809]
  (2R,3R)-2,3-dihydroxy-3-methylpentanoate = (S)-3-methyl-2-oxopentanoate + H2O [RHEA:27694]
Step 4 of 4: branched-chain-amino-acid transaminase (EC 2.6.1.42). Genes: ilvE (GCD22_02818, A0A5P9XT54)
  L-valine + 2-oxoglutarate = 3-methyl-2-oxobutanoate + L-glutamate [RHEA:24813]
  L-isoleucine + 2-oxoglutarate = (S)-3-methyl-2-oxopentanoate + L-glutamate [RHEA:24801]
  L-leucine + 2-oxoglutarate = 4-methyl-2-oxopentanoate + L-glutamate [RHEA:18321]
